Thiamine metabolism - Pirellula sp. SH-Sr6A
KEGG pathway pir00730
Organism: Pirellula sp. SH-Sr6A (Prokaryotes > Bacteria > Planctomycetota > Pirellula)
Projected from a reference pathway through KEGG orthologs, so not all of it need apply to this organism.
Class: Metabolism > Metabolism of cofactors and vitamins

[Thiamine biosynthesis, prokaryotes, AIR (+ DXP/glycine) => TMP/TPP (module M00895, partly present)]
Step 1: Sulfur-carrier protein => Adenylyl-[sulfur-carrier protein]. Reaction R07459. No gene is listed for this step.
Step 2: Adenylyl-[sulfur-carrier protein] => Thiocarboxy-[sulfur-carrier protein]. Reaction R07461. No gene is listed for this step.
Step 3: New starting compound: Glycine => Iminoglycine. Glycine + Oxygen <=> Iminoglycine + Hydrogen peroxide (R07463, EC 1.4.3.19). Catalysed by glycine oxidase: hcnC (VN12_01120).
Step 4: 1-Deoxy-D-xylulose 5-phosphate + Iminoglycine + Thiocarboxy-[sulfur-carrier protein] => 2-[(2R,5Z)-2-Carboxy-4-methylthiazol-5(2H)-ylidene]ethyl phosphate. 1-Deoxy-D-xylulose 5-phosphate + Iminoglycine + Thiocarboxy-[sulfur-carrier protein] <=> 2-[(2R,5Z)-2-Carboxy-4-methylthiazol-5(2H)-ylidene]ethyl phosphate + Sulfur-carrier protein + 2 H2O (R10247, EC 2.8.1.10). Catalysed by thiazole synthase: thiG (VN12_23615).
Step 5: 2-[(2R,5Z)-2-Carboxy-4-methylthiazol-5(2H)-ylidene]ethyl phosphate => 2-(2-Carboxy-4-methylthiazol-5-yl)ethyl phosphate. Reaction R09977. No gene is listed for this step.
Step 6: New starting compound: Aminoimidazole ribotide => 4-Amino-2-methyl-5-(phosphooxymethyl)pyrimidine. Aminoimidazole ribotide + S-Adenosyl-L-methionine <=> 4-Amino-2-methyl-5-(phosphooxymethyl)pyrimidine + 5'-Deoxyadenosine + L-Methionine + Formate + CO (R03472, EC 4.1.99.17). Catalysed by phosphomethylpyrimidine synthase: thiC (VN12_17205).
Step 7: 4-Amino-2-methyl-5-(phosphooxymethyl)pyrimidine => 4-Amino-5-hydroxymethyl-2-methylpyrimidine diphosphate. ATP + 4-Amino-2-methyl-5-(phosphooxymethyl)pyrimidine <=> ADP + 4-Amino-5-hydroxymethyl-2-methylpyrimidine diphosphate (R04509, EC 2.7.4.7). Catalysed by hydroxymethylpyrimidine/phosphomethylpyrimidine kinase: thiD (VN12_01890).
Step 8: 4-Amino-5-hydroxymethyl-2-methylpyrimidine diphosphate + 2-(2-Carboxy-4-methylthiazol-5-yl)ethyl phosphate => Thiamin monophosphate. 4-Amino-5-hydroxymethyl-2-methylpyrimidine diphosphate + 2-(2-Carboxy-4-methylthiazol-5-yl)ethyl phosphate <=> Thiamin monophosphate + Diphosphate + CO2 (R10712, EC 2.5.1.3). Catalysed by thiamine-phosphate pyrophosphorylase: thiE (VN12_11005).
Step 9: Thiamin monophosphate => Thiamin diphosphate. ATP + Thiamin monophosphate <=> ADP + Thiamin diphosphate (R00617, EC 2.7.4.16). Catalysed by thiamine-monophosphate kinase: thiL (VN12_23665).

[Thiamine salvage pathway, HMP/HET => TMP (module M00899, partly present)]
Step 1: 5-(2-Hydroxyethyl)-4-methylthiazole => 4-Methyl-5-(2-phosphooxyethyl)thiazole. Reaction R04448. No gene is listed for this step.
Step 2: New starting compound: 4-Amino-5-hydroxymethyl-2-methylpyrimidine => 4-Amino-2-methyl-5-(phosphooxymethyl)pyrimidine. ATP + 4-Amino-5-hydroxymethyl-2-methylpyrimidine <=> ADP + 4-Amino-2-methyl-5-(phosphooxymethyl)pyrimidine (R03471, EC 2.7.1.49). Catalysed by hydroxymethylpyrimidine/phosphomethylpyrimidine kinase: thiD.
Step 3: 4-Amino-2-methyl-5-(phosphooxymethyl)pyrimidine => 4-Amino-5-hydroxymethyl-2-methylpyrimidine diphosphate. Reaction R04509 (thiD), as in step 7 of module M00895.
Step 4: 4-Amino-5-hydroxymethyl-2-methylpyrimidine diphosphate + 4-Methyl-5-(2-phosphooxyethyl)thiazole => Thiamin monophosphate. 4-Amino-5-hydroxymethyl-2-methylpyrimidine diphosphate + 4-Methyl-5-(2-phosphooxyethyl)thiazole <=> Diphosphate + Thiamin monophosphate (R03223, EC 2.5.1.3). Catalysed by thiamine-phosphate pyrophosphorylase: thiE.

[Further reactions]
- Thiamin monophosphate => Thiamine. Thiamin monophosphate + H2O <=> Thiamine + Orthophosphate (R02135, EC 3.1.3.100). Catalysed by ribosome biogenesis GTPase / thiamine phosphate phosphatase: rsgA (VN12_11965).
- Thiamin diphosphate => Thiamin monophosphate. Thiamin diphosphate + H2O <=> Thiamin monophosphate + Orthophosphate (R00615, EC 3.6.1.-). Catalysed by ribosome biogenesis GTPase / thiamine phosphate phosphatase: rsgA.
- Thiamin diphosphate => Thiamin triphosphate. Thiamin diphosphate + ADP <=> Thiamin triphosphate + AMP (R11319, EC 2.7.4.3). Catalysed by adenylate kinase: adk (VN12_20245).
- D-Glyceraldehyde 3-phosphate + Pyruvate => 1-Deoxy-D-xylulose 5-phosphate. Pyruvate + D-Glyceraldehyde 3-phosphate <=> 1-Deoxy-D-xylulose 5-phosphate + CO2 (R05636, EC 2.2.1.7). Catalysed by 1-deoxy-D-xylulose-5-phosphate synthase: dxs (VN12_18465).
- [Enzyme]-cysteine + L-Cysteine => [Enzyme]-S-sulfanylcysteine. [Enzyme]-cysteine + L-Cysteine <=> [Enzyme]-S-sulfanylcysteine + L-Alanine (R07460, EC 2.8.1.7). Catalysed by cysteine desulfurase: nifS (VN12_03860), iscS (VN12_18255).

[Other genes on the map]
- phoA (VN12_09435): Alkaline phosphatase precursor
